Lipoprotein biosynthesis (diacylglyceryl transfer) in Mageeibacillus indolicus UPII9-5

Class: Protein modification. Proteins placed by automatic annotation (unreviewed entries).

Member: phosphatidylglycerol--prolipoprotein diacylglyceryl transferase (EC 2.5.1.145). Genes: lgt (HMPREF0868_0255, D3R086)
  L-cysteinyl-[prolipoprotein] + a 1,2-diacyl-sn-glycero-3-phospho-(1'-sn-glycerol) = an S-1,2-diacyl-sn-glyceryl-L-cysteinyl-[prolipoprotein] + sn-glycerol 1-phosphate + H(+) [RHEA:56712]
